Organism: Flavobacterium cutihirudinis. Proteins placed by automatic annotation (unreviewed entries).

Sub-pathway: sirohydrochlorin from precorrin-2
Step 1 of 1: precorrin-2 dehydrogenase (EC 1.3.1.76). Genes: BD847_2141 (A0A3D9FXB8)
  precorrin-2 + NAD(+) = sirohydrochlorin + NADH + 2 H(+) [RHEA:15613]

Pathway: siroheme biosynthesis (porphyrin-containing compound metabolism) in Flavobacterium cutihirudinis.
